L-phenylalanine biosynthesis in Geodermatophilus amargosae

Class: Amino-acid biosynthesis. Proteins placed by automatic annotation (unreviewed entries).

Sub-pathway: phenylpyruvate from prephenate
Step 1 of 1: prephenate dehydratase (EC 4.2.1.51). Genes: pheA (SAMN05660657_00078, A0A1I6X498)
  prephenate + H(+) = 3-phenylpyruvate + CO2 + H2O [RHEA:21648]
